Phytohormone action > signalling peptides > NCRP (non-cysteine-rich-peptide) category > GLV/RGF/CLEL-peptide activity > RGF-precursor polypeptide
Triticum turgidum, MapMan bin assignment (PLAZA 5.0)

Identifier: 11.10.1.8.1
Parent bin: Phytohormone action > signalling peptides > NCRP (non-cysteine-rich-peptide) category > GLV/RGF/CLEL-peptide activity

Genes assigned to this bin (13):
TRITD2Av1G206760, TRITD6Av1G072810, TRITD2Bv1G164470, TRITD6Bv1G077300, TRITD6Av1G131220, TRITD7Av1G210360, TRITD2Av1G242720, TRITD2Bv1G241450, TRITD6Bv1G123630, TRITD2Av1G277600, TRITD2Bv1G170390, TRITD7Bv1G162700, TRITD2Av1G200810
